KBase model GCF_000069025.1: Streptomycin biosynthesis
Organism: Halobacterium salinarum R1
5 reactions and 4 genes.
The model file names no subsystems; reactions are grouped by the subsystem or pathway that their identifiers have in BiGG, VMH, KEGG or MetaCyc, so a group may be only a fragment of its pathway.

1. dTTP:alpha-D-glucose-1-phosphate thymidylyltransferase (rxn01675_c0), EC 2.7.7.24
   Glucose-1-phosphate + TTP <=> PPi + dTDPglucose  (cytosol)
   Genes: aglF and OE_RS01515 and OE_RS00280

2. dTDPglucose 4,6-hydro-lyase (rxn01997_c0), EC 4.2.1.46
   dTDPglucose => H2O + dTDP-4-oxo-6-deoxy-D-glucose  (cytosol)

3. dTDP-4-dehydro-6-deoxy-D-glucose 3,5-epimerase (rxn02000_c0), EC 5.1.3.13
   dTDP-4-oxo-6-deoxy-D-glucose => dTDP-4-oxo-L-rhamnose  (cytosol)

4. dTDP-6-deoxy-L-mannose:NADP+ 4-oxidoreductase (rxn02003_c0), EC 1.1.1.133
   NADPH + H+ + dTDP-4-oxo-L-rhamnose => NADP + dTDP-rhamnose  (cytosol)

5. ATP:D-glucose 6-phosphotransferase (rxn00216_c0), EC 2.7.1.1, 2.7.1.2
   ATP + D-Glucose <=> ADP + H+ + D-glucose-6-phosphate  (cytosol)
   Genes: OE_RS10265

Genes: aglF, OE_RS01515, OE_RS00280, OE_RS10265